L-histidine biosynthesis in Trichloromonas acetexigens

Class: Amino-acid biosynthesis. Proteins placed by automatic annotation (unreviewed entries).

Sub-pathway: L-histidine from 5-phospho-alpha-D-ribose 1-diphosphate
Step 1 of 9: ATP phosphoribosyltransferase (EC 2.4.2.17). Genes: hisG (FL622_03845, A0A550JJ76)
  1-(5-phospho-beta-D-ribosyl)-ATP + diphosphate = 5-phospho-alpha-D-ribose 1-diphosphate + ATP [RHEA:18473]
Step 3 of 9: phosphoribosyl-AMP cyclohydrolase (EC 3.5.4.19); phosphoribosyl-ATP diphosphatase (EC 3.6.1.31). Genes: hisI (FL622_03805, A0A550JJ27)
  1-(5-phospho-beta-D-ribosyl)-5'-AMP + H2O = 1-(5-phospho-beta-D-ribosyl)-5-[(5-phospho-beta-D-ribosylamino)methylideneamino]imidazole-4-carboxamide [RHEA:20049]
  1-(5-phospho-beta-D-ribosyl)-ATP + H2O = 1-(5-phospho-beta-D-ribosyl)-5'-AMP + diphosphate + H(+) [RHEA:22828]
Step 4 of 9: 1-(5-phosphoribosyl)-5-[(5-phosphoribosylamino)methylideneamino]imidazole-4-carboxamide isomerase (EC 5.3.1.16). Genes: hisA (FL622_03825, A0A550JJ34)
  1-(5-phospho-beta-D-ribosyl)-5-[(5-phospho-beta-D-ribosylamino)methylideneamino]imidazole-4-carboxamide = 5-[(5-phospho-1-deoxy-D-ribulos-1-ylimino)methylamino]-1-(5-phospho-beta-D-ribosyl)imidazole-4-carboxamide [RHEA:15469]
Step 5 of 9: imidazole glycerol-phosphate synthase (EC 4.3.2.10). Genes: hisF (FL622_15440, A0A550J652), hisF (FL622_03810, A0A550JJ23)
  5-[(5-phospho-1-deoxy-D-ribulos-1-ylimino)methylamino]-1-(5-phospho-beta-D-ribosyl)imidazole-4-carboxamide + L-glutamine = D-erythro-1-(imidazol-4-yl)glycerol 3-phosphate + 5-amino-1-(5-phospho-beta-D-ribosyl)imidazole-4-carboxamide + L-glutamate + H(+) [RHEA:24793]
Step 5 of 9: imidazole glycerol-phosphate synthase (EC 4.3.2.10); glutaminase (EC 3.5.1.2). Genes: hisH (FL622_03830, A0A550JJ24)
  5-[(5-phospho-1-deoxy-D-ribulos-1-ylimino)methylamino]-1-(5-phospho-beta-D-ribosyl)imidazole-4-carboxamide + L-glutamine = D-erythro-1-(imidazol-4-yl)glycerol 3-phosphate + 5-amino-1-(5-phospho-beta-D-ribosyl)imidazole-4-carboxamide + L-glutamate + H(+) [RHEA:24793]
  L-glutamine + H2O = L-glutamate + NH4(+) [RHEA:15889]
Step 6 of 9: imidazoleglycerol-phosphate dehydratase (EC 4.2.1.19). Genes: hisB (FL622_03835, A0A550JJ38)
  D-erythro-1-(imidazol-4-yl)glycerol 3-phosphate = 3-(imidazol-4-yl)-2-oxopropyl phosphate + H2O [RHEA:11040]
Step 7 of 9: histidinol-phosphate transaminase (EC 2.6.1.9). Genes: hisC (FL622_11035, A0A550JBI5)
  L-histidinol phosphate + 2-oxoglutarate = 3-(imidazol-4-yl)-2-oxopropyl phosphate + L-glutamate [RHEA:23744]
Step 9 of 9: histidinol dehydrogenase (EC 1.1.1.23). Genes: hisD (FL622_03840, A0A550JJ44)
  L-histidinol + 2 NAD(+) + H2O = L-histidine + 2 NADH + 3 H(+) [RHEA:20641]

Not placed at a step:
Other members. Genes: hisZ (FL622_03680, A0A550JJ09)
